S-adenosyl-L-methionine biosynthesis in Suillus luteus UH-Slu-Lm8-n1

Class: Amino-acid biosynthesis. Proteins placed by automatic annotation (unreviewed entries).

Sub-pathway: S-adenosyl-L-methionine from L-methionine
Step 1 of 1: methionine adenosyltransferase (EC 2.5.1.6). Genes: CY34DRAFT_800562 (A0A0D0AXD2)
  L-methionine + ATP + H2O = S-adenosyl-L-methionine + phosphate + diphosphate [RHEA:21080]

Not placed at a step:
Other members. Genes: CY34DRAFT_808040 (A0A0D0B747)
